UMP biosynthesis via salvage pathway in Paractinoplanes abujensis

Class: Pyrimidine metabolism. Proteins placed by automatic annotation (unreviewed entries).

Other members. Genes: BKA14_006902 (A0A7W7CYD4)
